A KEGG organism pathway
Organism: Tardiphaga robiniae (Prokaryotes > Bacteria > Alphaproteobacteria > Tardiphaga)
The steps and any description are KEGG's general ones. This genome's genes are matched to them by orthology.

Reactions
  2-Hydroxy-2,4-pentadienoate => 4-Hydroxy-2-oxopentanoate. 2-Hydroxy-2,4-pentadienoate + H2O <=> 4-Hydroxy-2-oxopentanoate (R02601, EC 4.2.1.80). Catalysed by 2-keto-4-pentenoate hydratase: HB776_04935.
  4-Methylcatechol => 2-Hydroxy-5-methyl-cis,cis-muconic semialdehyde. 4-Methylcatechol + Oxygen <=> 2-Hydroxy-5-methyl-cis,cis-muconic semialdehyde (R05295, EC 1.13.11.2). Catalysed by catechol 2,3-dioxygenase: HB776_22600, HB776_30505.
  2-Hydroxy-5-methyl-cis,cis-muconate <=> 2-Oxo-5-methyl-cis-muconate (R05389, EC 5.3.2.6). Catalysed by 4-oxalocrotonate tautomerase: HB776_02625, HB776_22310, HB776_29885.
  2,3-Dihydroxytoluene => 2-Hydroxy-6-keto-2,4-heptadienoate. 2,3-Dihydroxytoluene + Oxygen <=> 2-Hydroxy-6-keto-2,4-heptadienoate (R04089, EC 1.13.11.2). Catalysed by catechol 2,3-dioxygenase: HB776_22600, HB776_30505.

The pathway described above: Xylene degradation - Tardiphaga robiniae
KEGG pathway trb00622
Class: Metabolism > Xenobiotics biodegradation and metabolism
